Pathway: Nitrogen metabolism - Piliocolobus tephrosceles (Ugandan red Colobus)
KEGG pathway pteh00910
Organism: Piliocolobus tephrosceles (Ugandan red Colobus) (Eukaryotes > Animals > Mammals > Primates)
Derived from the reference map by orthology, which does not show that the pathway is active here.
Class: Metabolism > Energy metabolism

[Reactions]
Ammonia => Carbamoyl phosphate. 2 ATP + Ammonia + CO2 + H2O <=> 2 ADP + Orthophosphate + Carbamoyl phosphate (R00149, EC 6.3.4.16). Catalysed by carbamoyl-phosphate synthase (ammonia): CPS1 (111548015).
Ammonia => L-Glutamine. ATP + L-Glutamate + Ammonia <=> ADP + Orthophosphate + L-Glutamine (R00253, EC 6.3.1.2). Catalysed by glutamine synthetase: GLUL (111536959).
L-Glutamate <=> Ammonia. L-Glutamate + NAD+ + H2O <=> 2-Oxoglutarate + Ammonia + NADH + H+ (R00243, EC 1.4.1.3). Catalysed by glutamate dehydrogenase (NAD(P)+): GLUD1 (111551974).
L-Glutamate <=> Ammonia. L-Glutamate + NADP+ + H2O <=> 2-Oxoglutarate + Ammonia + NADPH + H+ (R00248, EC 1.4.1.3). Catalysed by glutamate dehydrogenase (NAD(P)+): GLUD1.
CO2 => HCO3-. HCO3- + H+ <=> CO2 + H2O (R10092, EC 4.2.1.1). Catalysed by carbonic anhydrase: CA12 (111521744), CA5B (111531714), 111534768, CA7 (111541325), CA14 (111543606), CA6 (111544675), CA8 (111549275), CA13 (111553170), CA3 (111553182), CA1 (111553184), CA5A (111553815); carbonic anhydrase 2: CA2 (111553185); carbonic anhydrase 4: CA4 (111537312).
